Organism: Lentilactobacillus buchneri subsp. silagei CD034. Proteins placed by automatic annotation (unreviewed entries).

Member: glucose-6-phosphate isomerase (EC 5.3.1.9). Genes: pgi (LBUCD034_p0046, J9W4V2), pgi (LBUCD034_2341, J9W914)
  alpha-D-glucose 6-phosphate = beta-D-fructose 6-phosphate [RHEA:11816]
Member: triose-phosphate isomerase (EC 5.3.1.1). Genes: tpiA (LBUCD034_1446, J9W8I9)
  D-glyceraldehyde 3-phosphate = dihydroxyacetone phosphate [RHEA:18585]

Pathway: gluconeogenesis (carbohydrate biosynthesis) in Lentilactobacillus buchneri subsp. silagei CD034.
